EMBL GEMs Aquaspirillum serpens DSM 68: NAD Metabolism
Organism: Aquaspirillum serpens DSM 68
4 reactions and 2 genes.
The model file names no subsystems; reactions are grouped by the subsystem or pathway that their identifiers have in BiGG, VMH, KEGG or MetaCyc, so a group may be only a fragment of its pathway.

- ATP + Deamino-NAD+ + L-Glutamine + H2O => AMP + L-Glutamate + H+ + NAD+ + Diphosphate in the cytosol. Nicotinate-mononucleotide adenylyltransferase (EC 6.3.5.1), encoded by WP_022652942.1.
- H2O + NMN => Phosphate + N Ribosylnicotinamide C11H15N2O5 in the cytosol. Nicotinamide ribonucleotide phosphohydrolase (EC 3.1.3.5), encoded by WP_022653904.1.
- H+ + Nicotinate + Alpha-D-Ribose 1-phosphate => Phosphate + Nicotinate D-ribonucleoside in the cytosol. Nucleotide phosphatase (EC 2.4.2.1), no gene assigned.
- ATP + Nicotinate D-ribonucleoside => ADP + H+ + Nicotinate D-ribonucleotide in the cytosol. Nicotinate D-ribonucleotide synthase (ATP) (EC 2.7.1.173), encoded by WP_022653904.1.